Tetrahydrofolate interconversion in Apaloderma vittatum

Class: One-carbon metabolism. Proteins placed by automatic annotation (unreviewed entries).

Member: glycine hydroxymethyltransferase (EC 2.1.2.1). Genes: N311_06474 (A0A091MXP5)
  (6R)-5,10-methylene-5,6,7,8-tetrahydrofolate + glycine + H2O = (6S)-5,6,7,8-tetrahydrofolate + L-serine [RHEA:15481]
